Organism: Quercus lobata
Source: MapMan bin assignment (PLAZA 5.0)

Genes assigned to this bin (1):
- LOC115987340 (indole-3-glycerol phosphate synthase, chloroplastic-like)

MapMan bin: Amino acid metabolism > biosynthesis > shikimate family > tryptophan > indole-3-glycerol phosphate synthase
Identifier: 4.1.5.3.4
Parent bin: Amino acid metabolism > biosynthesis > shikimate family > tryptophan
